A KEGG organism pathway
Organism: Acinetobacter portensis (Prokaryotes > Bacteria > other Gammaproteobacteria > Acinetobacter)
The steps and any description are KEGG's general ones. This genome's genes are matched to them by orthology.

Reactions:
* Palmitoyl-CoA => Hexadecanoic acid. Palmitoyl-CoA + H2O <=> CoA + Hexadecanoic acid (R01274, EC 3.1.2.2, 3.1.2.20, 3.1.2.-). Catalysed by acyl-CoA thioesterase I: MZO21_03935; acyl-CoA thioesterase II: MZO21_01620; acyl-CoA thioesterase: MZO21_02260.
* Stearoyl-CoA => Oleoyl-CoA. Stearoyl-CoA + 2 Ferrocytochrome b5 + Oxygen + 2 H+ <=> Oleoyl-CoA + 2 Ferricytochrome b5 + 2 H2O (R02222, EC 1.14.19.1). Catalysed by stearoyl-CoA desaturase (Delta-9 desaturase): MZO21_07575, MZO21_10135.
* Links Stearoyl-CoA and Oleoyl-CoA. Stearoyl-CoA + NADPH + H+ + Oxygen <=> Oleoyl-CoA + NADP+ + 2 H2O (R12048, EC 1.14.19.-). Catalysed by NADPH-dependent stearoyl-CoA 9-desaturase: MZO21_08090; stearoyl-CoA 9-desaturase NADPH oxidoreductase: MZO21_08095.
* Palmitoyl-CoA => Palmitoleoyl-CoA. Palmitoyl-CoA + 2 Ferrocytochrome b5 + Oxygen + 2 H+ <=> Palmitoleoyl-CoA + 2 Ferricytochrome b5 + 2 H2O (R12173, EC 1.14.19.1). Catalysed by stearoyl-CoA desaturase (Delta-9 desaturase): MZO21_07575, MZO21_10135.

The pathway described above: Biosynthesis of unsaturated fatty acids - Acinetobacter portensis
KEGG pathway apot01040
Class: Metabolism > Lipid metabolism
